One subsystem of Pseudomonas nicosulfuronedens S14 (Dengtongchu/Genome-metabolic-model), a genome-scale metabolic model of Pseudomonas nicosulfuronedens: 132 reactions and 14 genes.
The model file names no subsystems; reactions are grouped by the subsystem or pathway that their identifiers have in BiGG, VMH, KEGG or MetaCyc, so a group may be only a fragment of its pathway.

1. 3R 3 Hydroxypentanoyl CoA reductase
   3-Hydroxypentoyl-CoA + Nicotinamide adenine dinucleotide phosphate -> 3 Oxopentanoyl CoA + H+ + Nicotinamide adenine dinucleotide phosphate - reduced  (cytosol)
   Genes: NODE_8_length_224029_cov_42_417701_137

2. 3 Oxopentanoyl CoA thiolase
   3 Oxopentanoyl CoA + Coenzyme A -> Acetyl-CoA + Propanoyl-CoA  (cytosol)
   Genes: NODE_8_length_224029_cov_42_417701_138

3. Palmitoyl CoA desaturase  n C160CoA   n C161CoA, EC 1.14.19.1
   H+ + Nicotinamide adenine dinucleotide phosphate - reduced + O2 + Palmitoyl-CoA (n-C16:0CoA) -> 2 H2O + Hexadecenoyl-CoA (n-C16:1CoA) + Nicotinamide adenine dinucleotide phosphate  (cytosol)
   Genes: NODE_3_length_709285_cov_42_703173_490

4. Acyl CoA dehydrogenase  cis hexadec 9 enoyl CoA
   Flavin adenine dinucleotide oxidized + Hexadecenoyl-CoA (n-C16:1CoA) <-> Flavin adenine dinucleotide reduced + (E)-hexadec-2-enoyl-CoA  (cytosol)
   Genes: NODE_10_length_162448_cov_42_385656_145

5. 3 hydroxyacyl CoA dehydratase  3 hydroxy  9Z  hexadecenyl CoA
   S 3 hydroxy 9Z hexadecenyl CoA <-> H2O + (E)-hexadec-2-enoyl-CoA  (cytosol)
   Genes: NODE_11_length_128411_cov_42_584063_10 or NODE_8_length_224029_cov_42_417701_137

6. Stearoyl CoA desaturase  n C180CoA   n C181CoA, EC 1.14.19.1
   H+ + Nicotinamide adenine dinucleotide phosphate - reduced + O2 + Stearoyl-CoA (n-C18:0CoA) -> 2 H2O + Nicotinamide adenine dinucleotide phosphate + Octadecenoyl-CoA (n-C18:1CoA)  (cytosol)
   Genes: NODE_3_length_709285_cov_42_703173_490

7. Acyl CoA dehydrogenase  acyl CoA dehydrogenase  oleicyl CoA   C181d9
   Flavin adenine dinucleotide oxidized + Octadecenoyl-CoA (n-C18:1CoA) <-> Flavin adenine dinucleotide reduced + Trans cis octadeca 2 9 dienoyl CoA  (cytosol)
   Genes: NODE_10_length_162448_cov_42_385656_145

8. 3 hydroxyacyl CoA dehydratase  3 hydroxy  9Z  octadecenyl CoA
   S 3 hydroxy 9Z octadecenyl CoA <-> H2O + Trans cis octadeca 2 9 dienoyl CoA  (cytosol)
   Genes: NODE_11_length_128411_cov_42_584063_10 or NODE_8_length_224029_cov_42_417701_137

9. 3 hydroxyacyl CoA dehydratase  3 hydroxy  11Z  octadecenyl CoA
   3 hydroxy 11Z octadecenyl CoA <-> H2O + Trans cis octadeca 2 11 dienoyl CoA  (cytosol)
   Genes: NODE_11_length_128411_cov_42_584063_10 or NODE_8_length_224029_cov_42_417701_137

10. Acyl CoA dehydrogenase  vaccenyl CoA
   Flavin adenine dinucleotide oxidized + Vaccenyl coenzyme A <-> Flavin adenine dinucleotide reduced + Trans cis octadeca 2 11 dienoyl CoA  (cytosol)
   Genes: NODE_10_length_162448_cov_42_385656_145

11. 3 hydroxyacyl CoA dehydratase  3 hydroxy  7Z  tetradecenyl CoA
   S 3 hydroxy 7Z tetradecenyl CoA <-> H2O + Trans cis tetradeca 2 7 dienoyl CoA  (cytosol)
   Genes: NODE_11_length_128411_cov_42_584063_10 or NODE_8_length_224029_cov_42_417701_137

12. Acyl CoA dehydrogenase  cis tetradec 7 enoyl CoA
   Flavin adenine dinucleotide oxidized + Tetradecenoyl-CoA (n-C14:1CoA) <-> Flavin adenine dinucleotide reduced + Trans cis tetradeca 2 7 dienoyl CoA  (cytosol)
   Genes: NODE_10_length_162448_cov_42_385656_145

13. 3 hydroxyacyl CoA dehydratase  3 hydroxy  5Z  dodedecenyl CoA
   S 3 hydroxy 5Z dodedecenyl CoA <-> Trans cis dodedeca 2 5 dienoyl CoA + H2O  (cytosol)
   Genes: NODE_11_length_128411_cov_42_584063_10 or NODE_8_length_224029_cov_42_417701_137

14. Acyl CoA dehydrogenase  cis dodedec 5 enoyl CoA  C121d5
   Cis dodedec 5 enoyl CoA + Flavin adenine dinucleotide oxidized + H+ <-> Trans cis dodedeca 2 5 dienoyl CoA + Flavin adenine dinucleotide reduced  (cytosol)
   Genes: NODE_10_length_162448_cov_42_385656_145

15. 3 hydroxyacyl CoA dehydratase  3 hydroxy  7Z  hexadecenyl CoA
   S 3 hydroxy 7Z hexadecenyl CoA <-> H2O + Trans cis hexadeca 2 7 dienoyl CoA  (cytosol)
   Genes: NODE_11_length_128411_cov_42_584063_10 or NODE_8_length_224029_cov_42_417701_137

16. Acyl CoA dehydrogenase  cis hexadec 7 enoyl CoA
   Flavin adenine dinucleotide oxidized + Cis hexadec 7 enoyl CoA <-> Flavin adenine dinucleotide reduced + Trans cis hexadeca 2 7 dienoyl CoA  (cytosol)
   Genes: NODE_10_length_162448_cov_42_385656_145

17. 3 hydroxyacyl CoA dehydratase  3 hydroxy  5Z  tetradecenyl CoA
   3-hydroxy-(5Z)-dodecenoyl-CoA <-> H2O + Trans cis tetradeca 2 5 dienoyl CoA  (cytosol)
   Genes: NODE_11_length_128411_cov_42_584063_10 or NODE_8_length_224029_cov_42_417701_137

18. Acyl CoA dehydrogenase  cis tetradec 5 enoyl CoA
   Flavin adenine dinucleotide oxidized + Cis tetradec 5 enoyl CoATetradecenoyl CoA n C141d5CoA <-> Flavin adenine dinucleotide reduced + Trans cis tetradeca 2 5 dienoyl CoA  (cytosol)
   Genes: NODE_10_length_162448_cov_42_385656_145

19. 3 hydroxyacyl CoA dehydratase  3 hydroxy  6Z  octadecenyl CoA
   S 3 hydroxy 6Z octadecenyl CoA <-> H2O + Trans cis octadeca 2 6 dienoyl CoA  (cytosol)
   Genes: NODE_11_length_128411_cov_42_584063_10 or NODE_8_length_224029_cov_42_417701_137

20. Acyl CoA dehydrogenase  petroselenyl CoA
   Flavin adenine dinucleotide oxidized + Petroselenic coenzyme A + 2 H+ <-> Flavin adenine dinucleotide reduced + Trans cis octadeca 2 6 dienoyl CoA  (cytosol)
   Genes: NODE_10_length_162448_cov_42_385656_145

21. 3 hydroxyacyl CoA dehydratase  3 hydroxy  4Z  hexadecenyl CoA
   S 3 hydroxy 4Z hexadecenyl CoA <-> H2O + Trans cis hexadeca 2 4 dienoyl CoA  (cytosol)
   Genes: NODE_11_length_128411_cov_42_584063_10 or NODE_8_length_224029_cov_42_417701_137

22. Acyl CoA dehydrogenase  cis hexadec 4 enoyl CoA
   Flavin adenine dinucleotide oxidized + Cis hexadec 4 enoyl CoA + H+ <-> Flavin adenine dinucleotide reduced + Trans cis hexadeca 2 4 dienoyl CoA  (cytosol)
   Genes: NODE_10_length_162448_cov_42_385656_145

23. 3 hydroxyacyl CoA dehydratase  3 hydroxy  9Z 12Z  octadec dienyl CoA
   S 3 hydroxy 9Z 12Z octadecedienyl CoA <-> H2O + Trans cis cis octadeca 2 9 12 trienoyl CoA  (cytosol)
   Genes: NODE_11_length_128411_cov_42_584063_10 or NODE_8_length_224029_cov_42_417701_137

24. Acyl CoA dehydrogenase  linoleic coenzyme A
   Flavin adenine dinucleotide oxidized + Linoleic coenzyme A <-> Flavin adenine dinucleotide reduced + Trans cis cis octadeca 2 9 12 trienoyl CoA + 2 H+  (cytosol)
   Genes: NODE_10_length_162448_cov_42_385656_145

25. 3 hydroxyacyl CoA dehydratase  3 hydroxy  7Z 10Z  hexadec dienyl CoA
   3-hydroxy-(7Z,10Z)-hexadecadienoyl-CoA <-> H2O + Trans cis cis hexadeca 2 7 10 trienoyl CoA  (cytosol)
   Genes: NODE_11_length_128411_cov_42_584063_10 or NODE_8_length_224029_cov_42_417701_137

26. Acyl CoA dehydrogenase  cis cis hexadec 7 10 dienoyl CoA
   Flavin adenine dinucleotide oxidized + Cis cis hexadec 7 10 dienoyl CoA <-> Flavin adenine dinucleotide reduced + Trans cis cis hexadeca 2 7 10 trienoyl CoA  (cytosol)
   Genes: NODE_10_length_162448_cov_42_385656_145

27. 3 hydroxyacyl CoA dehydratase  3 hydroxy  5Z 8Z  tetradec dienyl CoA
   S 3 hydroxy 5Z 8Z tetradecedienyl CoA <-> H2O + Trans cis cis tetradec 2 5 8 trienoyl CoA  (cytosol)
   Genes: NODE_11_length_128411_cov_42_584063_10 or NODE_8_length_224029_cov_42_417701_137

28. Acyl CoA dehydrogenase  cis cis tetradec 5 8 dienoyl CoA
   Flavin adenine dinucleotide oxidized + Cis cis tetradec 5 8 dienoyl CoA <-> Flavin adenine dinucleotide reduced + Trans cis cis tetradec 2 5 8 trienoyl CoA  (cytosol)
   Genes: NODE_10_length_162448_cov_42_385656_145

29. 3 hydroxyacyl CoA dehydratase  3 hydroxy  6Z  dodedecenyl CoA
   S 3 hydroxy 6Z dodedecenyl CoA <-> Trans cis dodedec 2 6 dienoyl CoA + H2O  (cytosol)
   Genes: NODE_11_length_128411_cov_42_584063_10 or NODE_8_length_224029_cov_42_417701_137

30. 3 hydroxyacyl CoA dehydratase  3 hydroxy  4Z  decenyl CoA
   3 Hydroxy 4Z decenoyl CoA <-> 2 trans 4 cis decadienoyl CoA + H2O  (cytosol)
   Genes: NODE_11_length_128411_cov_42_584063_10 or NODE_8_length_224029_cov_42_417701_137

31. 2 4 dienoyl CoA reductase
   2 trans 4 cis decadienoyl CoA + H+ + Nicotinamide adenine dinucleotide phosphate - reduced -> Trans-Dec-2-enoyl-CoA + Nicotinamide adenine dinucleotide phosphate  (cytosol)
   Genes: NODE_8_length_224029_cov_42_417701_65

32. Acyl CoA dehydrogenase  4 cis decenoyl CoA
   4 cis decenoyl CoA + Flavin adenine dinucleotide oxidized + 2 H+ <-> 2 trans 4 cis decadienoyl CoA + Flavin adenine dinucleotide reduced  (cytosol)
   Genes: NODE_10_length_162448_cov_42_385656_145

33. Fatty acid  CoA ligase  tetradecenoate, EC 6.2.1.3
   ATP + Coenzyme A + Tetradecenoate (n-C14:1) -> AMP + Diphosphate + Tetradecenoyl-CoA (n-C14:1CoA)  (cytosol)
   Genes: NODE_6_length_421835_cov_42_250197_254 or NODE_6_length_421835_cov_42_250197_256

34. Fatty acid CoA ligase  octadecenoate transport via vectoral Co A coupling
   ATP [cytosol] + Coenzyme A [cytosol] + H+ [periplasm] + Vaccenic acid [periplasm] -> AMP [cytosol] + H+ [cytosol] + Diphosphate [cytosol] + Vaccenyl coenzyme A [cytosol]
   Genes: NODE_5_length_437881_cov_41_577754_349 or NODE_6_length_421835_cov_42_250197_254 or NODE_6_length_421835_cov_42_250197_256

35. Palmitoyl Coenzyme A Hydrolase
   H2O + Vaccenyl coenzyme A -> Coenzyme A + H+ + Vaccenic acid  (cytosol)
   Genes: NODE_9_length_189331_cov_42_463098_176

36. Fatty acid CoA ligase  petroselenic acid transport via vectoral Co A coupling
   ATP [cytosol] + Coenzyme A [cytosol] + H+ [periplasm] + Petroselaidic acid [periplasm] -> AMP [cytosol] + H+ [cytosol] + Diphosphate [cytosol] + Petroselenic coenzyme A [cytosol]
   Genes: NODE_5_length_437881_cov_41_577754_349 or NODE_6_length_421835_cov_42_250197_254 or NODE_6_length_421835_cov_42_250197_256

37. Fatty acid CoA ligase  linoleic acid transport via vectoral Co A coupling
   ATP [cytosol] + Coenzyme A [cytosol] + H+ [periplasm] + Linoleic acid (all cis C18:2) n-6 [periplasm] -> AMP [cytosol] + H+ [cytosol] + Linoleic coenzyme A [cytosol] + Diphosphate [cytosol]
   Genes: NODE_5_length_437881_cov_41_577754_349 or NODE_6_length_421835_cov_42_250197_254 or NODE_6_length_421835_cov_42_250197_256

38. Linoleoyl-CoA hydrolase (18:2(9Z,12Z)), EC 3.1.2.2
   H2O + Linoleic coenzyme A -> Coenzyme A + H+ + Linoleic acid (all cis C18:2) n-6  (cytosol)
   Genes: NODE_9_length_189331_cov_42_463098_176

39. Fatty acid  CoA ligase  hexanoate
   ATP + Coenzyme A + Hexanoate (n-C6:0) -> AMP + Hexanoyl-CoA (n-C6:0CoA) + Diphosphate  (cytosol)
   Genes: NODE_6_length_421835_cov_42_250197_254 or NODE_6_length_421835_cov_42_250197_256

40. Fatty acid  CoA ligase  heptanoate transport via vectoral Co A coupling
   ATP [cytosol] + Coenzyme A [cytosol] + H+ [periplasm] + Heptanoate [periplasm] -> AMP [cytosol] + H+ [cytosol] + Heptanoyl-COA [cytosol] + Diphosphate [cytosol]
   Genes: NODE_5_length_437881_cov_41_577754_349 or NODE_6_length_421835_cov_42_250197_254 or NODE_6_length_421835_cov_42_250197_256

41. Acyl CoA dehydrogenase  heptanoyl CoA
   Flavin adenine dinucleotide oxidized + Heptanoyl-COA + 2 H+ <-> Flavin adenine dinucleotide reduced + Hep 2 enoyl CoA  (cytosol)
   Genes: NODE_10_length_162448_cov_42_385656_145

42. 3 hydroxyacyl CoA dehydratase  3 hydroxyheptanoyl CoA
   H2O + Hep 2 enoyl CoA <-> 3 Hydroxyheptanoyl CoA  (cytosol)
   Genes: NODE_11_length_128411_cov_42_584063_10 or NODE_8_length_224029_cov_42_417701_137

43. 3 hydroxyacyl CoA dehydrogenase   3 oxoheptaryl CoA
   3 Hydroxyheptanoyl CoA + Nicotinamide adenine dinucleotide -> 3 oxoheptanoyl CoA + H+ + Nicotinamide adenine dinucleotide - reduced  (cytosol)
   Genes: NODE_5_length_437881_cov_41_577754_350 or NODE_8_length_224029_cov_42_417701_137

44. Acetyl CoA C acyltransferase  3 oxoheptaryl CoA
   3 oxoheptanoyl CoA + Coenzyme A -> Acetyl-CoA + Pentanoyl-CoA  (cytosol)
   Genes: NODE_5_length_437881_cov_41_577754_351 or NODE_8_length_224029_cov_42_417701_138

45. Fatty acid CoA thioesterase  pentanoate
   H2O + Pentanoyl-CoA -> Coenzyme A + H+ + Pentanoate  (cytosol)
   Genes: NODE_9_length_189331_cov_42_463098_176

46. Fatty acid  CoA ligase  pentanoate
   ATP + Coenzyme A + Pentanoate -> AMP + Diphosphate + Pentanoyl-CoA  (cytosol)
   Genes: NODE_6_length_421835_cov_42_250197_254 or NODE_6_length_421835_cov_42_250197_256

47. Fatty acid CoA thioesterase  heptanoate
   H2O + Heptanoyl-COA -> Coenzyme A + H+ + Heptanoate  (cytosol)
   Genes: NODE_9_length_189331_cov_42_463098_176

48. Acyl-CoA synthetase (7:0)
   ATP + Coenzyme A + Heptanoate -> AMP + Heptanoyl-COA + Diphosphate  (cytosol)
   Genes: NODE_6_length_421835_cov_42_250197_254 or NODE_6_length_421835_cov_42_250197_256

49. Fatty acid  CoA ligase  nonanoic acid transport via vectoral Co A coupling
   ATP [cytosol] + Coenzyme A [cytosol] + H+ [periplasm] + Nonanoate [periplasm] -> AMP [cytosol] + H+ [cytosol] + Nonanoyl CoA [cytosol] + Diphosphate [cytosol]
   Genes: NODE_5_length_437881_cov_41_577754_349 or NODE_6_length_421835_cov_42_250197_254 or NODE_6_length_421835_cov_42_250197_256

50. Acyl CoA dehydrogenase  nonanoyl CoA
   Flavin adenine dinucleotide oxidized + Nonanoyl CoA <-> Flavin adenine dinucleotide reduced + Nona 2 enoyl CoA + 2 H+  (cytosol)
   Genes: NODE_10_length_162448_cov_42_385656_145

51. 3 hydroxyacyl CoA dehydratase  3 hydroxynonanoyl CoA
   H2O + Nona 2 enoyl CoA <-> 3 Hydroxynonanoyl CoA  (cytosol)
   Genes: NODE_11_length_128411_cov_42_584063_10 or NODE_8_length_224029_cov_42_417701_137

52. 3 hydroxyacyl CoA dehydrogenase  3 oxononaryl CoA
   3 Hydroxynonanoyl CoA + Nicotinamide adenine dinucleotide -> 3 Oxononanoyl CoA + H+ + Nicotinamide adenine dinucleotide - reduced  (cytosol)
   Genes: NODE_5_length_437881_cov_41_577754_350 or NODE_8_length_224029_cov_42_417701_137

53. Acetyl CoA C acyltransferase  3 oxononaryl CoA
   3 Oxononanoyl CoA + Coenzyme A -> Acetyl-CoA + Heptanoyl-COA  (cytosol)
   Genes: NODE_5_length_437881_cov_41_577754_351 or NODE_8_length_224029_cov_42_417701_138

54. Fatty acid CoA thioesterase  nonanoate
   H2O + Nonanoyl CoA -> Coenzyme A + H+ + Nonanoate  (cytosol)
   Genes: NODE_9_length_189331_cov_42_463098_176

55. Fatty acid  CoA ligase  nonanoic acid
   ATP + Coenzyme A + Nonanoate -> AMP + Nonanoyl CoA + Diphosphate  (cytosol)
   Genes: NODE_6_length_421835_cov_42_250197_254 or NODE_6_length_421835_cov_42_250197_256

56. Fatty acid  CoA ligase  Phenyl decanoate transport via vectoral Co A coupling
   ATP [cytosol] + Coenzyme A [cytosol] + H+ [periplasm] + 10 Phenyldecanoic acid [periplasm] -> AMP [cytosol] + H+ [cytosol] + Phenyl Decanoyl CoA Phe C100CoA [cytosol] + Diphosphate [cytosol]
   Genes: NODE_5_length_437881_cov_41_577754_349 or NODE_6_length_421835_cov_42_250197_254 or NODE_6_length_421835_cov_42_250197_256

57. Acyl CoA dehydrogenase  Phenyldecanoyl CoA
   Flavin adenine dinucleotide oxidized + Phenyl Decanoyl CoA Phe C100CoA + 2 H+ <-> Flavin adenine dinucleotide reduced + Phenyl deca 2 enoyl CoA  (cytosol)
   Genes: NODE_10_length_162448_cov_42_385656_145 or NODE_2_length_738414_cov_42_341736_68

58. 3 hydroxyacyl CoA dehydratase  3 hydroxyphenyldecanoyl CoA
   H2O + Phenyl deca 2 enoyl CoA <-> 3 Hydroxyphenyldecanoyl CoA  (cytosol)
   Genes: NODE_11_length_128411_cov_42_584063_10 or NODE_8_length_224029_cov_42_417701_137

59. 3 hydroxyacyl CoA dehydrogenase  3 oxophenydecanoyl CoA
   3 Hydroxyphenyldecanoyl CoA + Nicotinamide adenine dinucleotide -> 3 Oxophenyldecanoyl CoA + H+ + Nicotinamide adenine dinucleotide - reduced  (cytosol)
   Genes: NODE_8_length_224029_cov_42_417701_137

60. Acetyl CoA C acyltransferase  3 oxophenyldecanoyl CoA
   3 Oxophenyldecanoyl CoA + Coenzyme A -> Acetyl-CoA + Phenyl Octanoyl CoA Phe C80CoA  (cytosol)
   Genes: NODE_8_length_224029_cov_42_417701_138

61. Acyl CoA dehydrogenase  Phenyloctanoyl CoA
   Flavin adenine dinucleotide oxidized + Phenyl Octanoyl CoA Phe C80CoA + 2 H+ <-> Flavin adenine dinucleotide reduced + Phenyl octa 2 enoyl CoA  (cytosol)
   Genes: NODE_10_length_162448_cov_42_385656_145 or NODE_2_length_738414_cov_42_341736_68

62. 3 hydroxyacyl CoA dehydratase  3 hydroxyphenyloctanoyl CoA
   H2O + Phenyl octa 2 enoyl CoA <-> 3 Hydroxyphenyloctanoyl CoA  (cytosol)
   Genes: NODE_11_length_128411_cov_42_584063_10 or NODE_8_length_224029_cov_42_417701_137

63. 3 hydroxyacyl CoA dehydrogenase  3 oxophenyoctanoyl CoA
   3 Hydroxyphenyloctanoyl CoA + Nicotinamide adenine dinucleotide -> 3 Oxophenyloctanoyl CoA + H+ + Nicotinamide adenine dinucleotide - reduced  (cytosol)
   Genes: NODE_8_length_224029_cov_42_417701_137

64. Acetyl CoA C acyltransferase  3 oxophenyloctanoyl CoA
   3 Oxophenyloctanoyl CoA + Coenzyme A -> Acetyl-CoA + Phenyl Hexanoyl CoA Phe C160CoA  (cytosol)
   Genes: NODE_8_length_224029_cov_42_417701_138

65. Acyl CoA dehydrogenase  Phenylhexanoyl CoA
   Flavin adenine dinucleotide oxidized + Phenyl Hexanoyl CoA Phe C160CoA + 2 H+ <-> Flavin adenine dinucleotide reduced + Phenyl hexa 2 enoyl CoA  (cytosol)
   Genes: NODE_10_length_162448_cov_42_385656_145 or NODE_2_length_738414_cov_42_341736_68

66. 3 hydroxyacyl CoA dehydratase  3 hydroxyphenylhexanoyl CoA
   H2O + Phenyl hexa 2 enoyl CoA <-> 3 Hydroxyphenylhexanoyl CoA  (cytosol)
   Genes: NODE_11_length_128411_cov_42_584063_10 or NODE_8_length_224029_cov_42_417701_137

67. 3 hydroxyacyl CoA dehydrogenase  3 oxophenyhexanoyl CoA
   3 Hydroxyphenylhexanoyl CoA + Nicotinamide adenine dinucleotide -> 3 Oxophenylhexanoyl CoA + H+ + Nicotinamide adenine dinucleotide - reduced  (cytosol)
   Genes: NODE_8_length_224029_cov_42_417701_137

68. Acetyl CoA C acyltransferase  3 oxophenylhexanoyl CoA
   3 Oxophenylhexanoyl CoA + Coenzyme A -> Acetyl-CoA + 4 Phenyl butyryl CoA Phe C4CoA  (cytosol)
   Genes: NODE_8_length_224029_cov_42_417701_138

69. Acyl CoA dehydrogenase  Phenylbutyryl CoA
   Flavin adenine dinucleotide oxidized + 4 Phenyl butyryl CoA Phe C4CoA + 2 H+ <-> Flavin adenine dinucleotide reduced + 4 Phenyl but 2 enoyl CoA  (cytosol)
   Genes: NODE_10_length_162448_cov_42_385656_145 or NODE_2_length_738414_cov_42_341736_68

70. 3 hydroxyacyl CoA dehydratase  3 hydroxyphenylbutyryl CoA
   H2O + 4 Phenyl but 2 enoyl CoA <-> 3 Hydroxyphenylbutanoyl CoA  (cytosol)
   Genes: NODE_11_length_128411_cov_42_584063_10 or NODE_8_length_224029_cov_42_417701_137

71. 3 hydroxyacyl CoA dehydrogenase  3 oxophenybutyryl CoA
   3 Hydroxyphenylbutanoyl CoA + Nicotinamide adenine dinucleotide -> 3 Oxophenylbutanoyl CoA + H+ + Nicotinamide adenine dinucleotide - reduced  (cytosol)
   Genes: NODE_8_length_224029_cov_42_417701_137

72. Acetyl CoA C acyltransferase  3 oxophenylbutyryl CoA
   3 Oxophenylbutanoyl CoA + Coenzyme A -> Acetyl-CoA + Phenylacetyl-CoA  (cytosol)
   Genes: NODE_8_length_224029_cov_42_417701_138

73. Fatty acid  CoA ligase  Phenyl pentanoate transport via vectoral Co A coupling
   ATP [cytosol] + Coenzyme A [cytosol] + H+ [periplasm] + 5 phenylvaleric acid [periplasm] -> AMP [cytosol] + H+ [cytosol] + Diphosphate [cytosol] + Phenyl Pentanoyl CoA Phe C50CoA [cytosol]
   Genes: NODE_5_length_437881_cov_41_577754_349 or NODE_6_length_421835_cov_42_250197_254 or NODE_6_length_421835_cov_42_250197_256

74. Acyl CoA dehydrogenase  Phenylpentanoyl CoA
   Flavin adenine dinucleotide oxidized + Phenyl Pentanoyl CoA Phe C50CoA + 2 H+ <-> Flavin adenine dinucleotide reduced + Phenyl pent 2 enoyl CoA  (cytosol)
   Genes: NODE_10_length_162448_cov_42_385656_145 or NODE_2_length_738414_cov_42_341736_68

75. 3 hydroxyacyl CoA dehydratase  3 hydroxyphenylpentanoyl CoA
   H2O + Phenyl pent 2 enoyl CoA <-> 3 Hydroxyphenylpentanoyl CoA  (cytosol)
   Genes: NODE_11_length_128411_cov_42_584063_10 or NODE_8_length_224029_cov_42_417701_137

76. 3 hydroxyacyl CoA dehydrogenase  3 oxophenypentanoyl CoA
   3 Hydroxyphenylpentanoyl CoA + Nicotinamide adenine dinucleotide -> 3 Oxophenylpentanoyl CoA + H+ + Nicotinamide adenine dinucleotide - reduced  (cytosol)
   Genes: NODE_8_length_224029_cov_42_417701_137

77. Acetyl CoA C acyltransferase  3 oxophenylpentaoyl CoA
   3 Oxophenylpentanoyl CoA + Coenzyme A -> Acetyl-CoA + 3 Phenyl propionyl CoA Phe C30 CoA  (cytosol)
   Genes: NODE_8_length_224029_cov_42_417701_138

78. Acyl CoA dehydrogenase  Phenylpropionyl CoA
   Flavin adenine dinucleotide oxidized + 3 Phenyl propionyl CoA Phe C30 CoA + 2 H+ <-> Cinnamoyl CoA + Flavin adenine dinucleotide reduced  (cytosol)
   Genes: NODE_10_length_162448_cov_42_385656_145 or NODE_2_length_738414_cov_42_341736_68

79. Cinnamoyl CoA Hydrolase
   Cinnamoyl CoA + H2O -> Trans-Cinnamate + Coenzyme A + H+  (cytosol)

80. Fatty acid  CoA ligase  Phenyl hexanoate transport via vectoral Co A coupling
   ATP [cytosol] + Coenzyme A [cytosol] + H+ [periplasm] + 6 Phenylhexanoic acid [periplasm] -> AMP [cytosol] + H+ [cytosol] + Phenyl Hexanoyl CoA Phe C160CoA [cytosol] + Diphosphate [cytosol]
   Genes: NODE_5_length_437881_cov_41_577754_349 or NODE_6_length_421835_cov_42_250197_254 or NODE_6_length_421835_cov_42_250197_256

81. Fatty acid  CoA ligase  Phenyl heptanoate transport via vectoral Co A coupling
   ATP [cytosol] + Coenzyme A [cytosol] + H+ [periplasm] + 7 Phenylheptanoic acid [periplasm] -> AMP [cytosol] + H+ [cytosol] + Phenyl Heptanoyl CoA Phe C70CoA [cytosol] + Diphosphate [cytosol]
   Genes: NODE_5_length_437881_cov_41_577754_349 or NODE_6_length_421835_cov_42_250197_254 or NODE_6_length_421835_cov_42_250197_256

82. Acyl CoA dehydrogenase  Phenylheptanoyl CoA
   Flavin adenine dinucleotide oxidized + Phenyl Heptanoyl CoA Phe C70CoA + 2 H+ <-> Flavin adenine dinucleotide reduced + Phenyl hepta 2 enoyl CoA  (cytosol)
   Genes: NODE_10_length_162448_cov_42_385656_145 or NODE_2_length_738414_cov_42_341736_68

83. 3 hydroxyacyl CoA dehydratase  3 hydroxyphenylheptanoyl CoA
   H2O + Phenyl hepta 2 enoyl CoA <-> 3 Hydroxyphenylheptanoyl CoA  (cytosol)
   Genes: NODE_11_length_128411_cov_42_584063_10 or NODE_8_length_224029_cov_42_417701_137

84. 3 hydroxyacyl CoA dehydrogenase  3 oxophenyheptanoyl CoA
   3 Hydroxyphenylheptanoyl CoA + Nicotinamide adenine dinucleotide -> 3 Oxophenylheptanoyl CoA + H+ + Nicotinamide adenine dinucleotide - reduced  (cytosol)
   Genes: NODE_8_length_224029_cov_42_417701_137

85. Acetyl CoA C acyltransferase  3 oxophenylheptanoyl CoA
   3 Oxophenylheptanoyl CoA + Coenzyme A -> Acetyl-CoA + Phenyl Pentanoyl CoA Phe C50CoA  (cytosol)
   Genes: NODE_8_length_224029_cov_42_417701_138

86. Fatty acid  CoA ligase  Phenyl octanoate transport via vectoral Co A coupling
   ATP [cytosol] + Coenzyme A [cytosol] + H+ [periplasm] + 8 Phenyloctanoic acid [periplasm] -> AMP [cytosol] + H+ [cytosol] + Phenyl Octanoyl CoA Phe C80CoA [cytosol] + Diphosphate [cytosol]
   Genes: NODE_5_length_437881_cov_41_577754_349 or NODE_6_length_421835_cov_42_250197_254 or NODE_6_length_421835_cov_42_250197_256

87. Fatty acid  CoA ligase  Phenyl nonanoate transport via vectoral Co A coupling
   ATP [cytosol] + Coenzyme A [cytosol] + H+ [periplasm] + 9 Phenylnonanoic acid [periplasm] -> AMP [cytosol] + H+ [cytosol] + Phenyl nonanoyl CoA Phe C90CoA [cytosol] + Diphosphate [cytosol]
   Genes: NODE_5_length_437881_cov_41_577754_349 or NODE_6_length_421835_cov_42_250197_254 or NODE_6_length_421835_cov_42_250197_256

88. Acyl CoA dehydrogenase  Phenylnonanoyl CoA
   Flavin adenine dinucleotide oxidized + Phenyl nonanoyl CoA Phe C90CoA + 2 H+ <-> Flavin adenine dinucleotide reduced + Phenyl nona 2 enoyl CoA  (cytosol)
   Genes: NODE_10_length_162448_cov_42_385656_145 or NODE_2_length_738414_cov_42_341736_68

89. 3 hydroxyacyl CoA dehydratase  3 hydroxyphenylnonanoyl CoA
   H2O + Phenyl nona 2 enoyl CoA <-> 3 Hydroxyphenylnonanoyl CoA  (cytosol)
   Genes: NODE_11_length_128411_cov_42_584063_10 or NODE_8_length_224029_cov_42_417701_137

90. 3 hydroxyacyl CoA dehydrogenase  3 oxophenynonanoyl CoA
   3 Hydroxyphenylnonanoyl CoA + Nicotinamide adenine dinucleotide -> 3 Oxophenylnonanoyl CoA + H+ + Nicotinamide adenine dinucleotide - reduced  (cytosol)
   Genes: NODE_8_length_224029_cov_42_417701_137

91. Acetyl CoA C acyltransferase  3 oxophenylnonanoyl CoA
   3 Oxophenylnonanoyl CoA + Coenzyme A -> Acetyl-CoA + Phenyl Heptanoyl CoA Phe C70CoA  (cytosol)
   Genes: NODE_8_length_224029_cov_42_417701_138

92. Fatty acid  CoA ligase  6 acetylthiohexanoate transport via vectoral Co A coupling
   6 acetylthiohexanoic acid [periplasm] + ATP [cytosol] + Coenzyme A [cytosol] + H+ [periplasm] -> 6 Acetylthiohexanoyl CoA [cytosol] + AMP [cytosol] + H+ [cytosol] + Diphosphate [cytosol]
   Genes: NODE_5_length_437881_cov_41_577754_349 or NODE_6_length_421835_cov_42_250197_254 or NODE_6_length_421835_cov_42_250197_256

93. Acyl CoA dehydrogenase  6 acetylthiohexanoyl CoA
   6 Acetylthiohexanoyl CoA + Flavin adenine dinucleotide oxidized + 2 H+ <-> 6 acetylthiohex 2 enoyl CoA + Flavin adenine dinucleotide reduced  (cytosol)
   Genes: NODE_10_length_162448_cov_42_385656_145

94. 3 hydroxyacyl CoA dehydratase  3 hydroxy 6 acetylthiohexanoyl CoA
   6 acetylthiohex 2 enoyl CoA + H2O <-> 3 Hydroxy 6 acetylthiohexanoyl CoA  (cytosol)
   Genes: NODE_11_length_128411_cov_42_584063_10 or NODE_8_length_224029_cov_42_417701_137

95. 3 hydroxyacyl CoA dehydrogenase  3 oxo 6acetylthiohexanoyl CoA
   3 Hydroxy 6 acetylthiohexanoyl CoA + Nicotinamide adenine dinucleotide -> 3 Oxo 6 acetylthiohexanoyl CoA + H+ + Nicotinamide adenine dinucleotide - reduced  (cytosol)
   Genes: NODE_5_length_437881_cov_41_577754_350 or NODE_8_length_224029_cov_42_417701_137

96. Acetyl CoA C acyltransferase  3 oxo 6 acetylthiohexanoyl CoA
   3 Oxo 6 acetylthiohexanoyl CoA + Coenzyme A -> 4 Acetylthiobutanoyl CoA + Acetyl-CoA  (cytosol)
   Genes: NODE_5_length_437881_cov_41_577754_351 or NODE_8_length_224029_cov_42_417701_138

97. Acyl CoA dehydrogenase  4 acetylthiobutanoyl CoA
   4 Acetylthiobutanoyl CoA + Flavin adenine dinucleotide oxidized + 2 H+ <-> 4 acetylthiobut 2 enoyl CoA + Flavin adenine dinucleotide reduced  (cytosol)
   Genes: NODE_10_length_162448_cov_42_385656_145

98. 3 hydroxyacyl CoA dehydratase  3 hydroxy 4 acetylthiobutanoyl CoA
   4 acetylthiobut 2 enoyl CoA + H2O <-> 3 Hydroxy 4 acetylthiobutanyl CoA  (cytosol)
   Genes: NODE_11_length_128411_cov_42_584063_10 or NODE_8_length_224029_cov_42_417701_137

99. Fatty acid synthase  n C120, EC 2.3.1.85
   Decanoate (n-C10:0) + 3 H+ + Malonyl CoA + 2 Nicotinamide adenine dinucleotide phosphate - reduced -> CO2 + Coenzyme A + Dodecanoate (n-C12:0) + H2O + 2 Nicotinamide adenine dinucleotide phosphate  (cytosol)
   Genes: NODE_3_length_709285_cov_42_703173_580

100. Long-Chain-Fatty-Acid Coenzyme A Ligase
   ATP + Coenzyme A + Dodecanoate (n-C12:0) -> AMP + Dodecanoyl-CoA (n-C12:0CoA) + Diphosphate  (cytosol)
   Genes: NODE_6_length_421835_cov_42_250197_254 or NODE_6_length_421835_cov_42_250197_256

101. 3 hydroxyacyl CoA dehydrogenase  3 oxo  11Z  octadecenyl CoA
   3 hydroxy 11Z octadecenyl CoA + Nicotinamide adenine dinucleotide -> 3 oxo 11Z octadecenyl CoA + H+ + Nicotinamide adenine dinucleotide - reduced  (cytosol)
   Genes: NODE_5_length_437881_cov_41_577754_350 or NODE_8_length_224029_cov_42_417701_137

102. Acetyl CoA C acyltransferase  cis hexadec 9 enoyl CoA
   3 oxo 11Z octadecenyl CoA + Coenzyme A -> Acetyl-CoA + Hexadecenoyl-CoA (n-C16:1CoA)  (cytosol)
   Genes: NODE_5_length_437881_cov_41_577754_351 or NODE_8_length_224029_cov_42_417701_138

103. 3 hydroxyacyl CoA dehydrogenase  3 oxo  9Z  hexadecenyl CoA
   S 3 hydroxy 9Z hexadecenyl CoA + Nicotinamide adenine dinucleotide -> 3 oxo 9Z hexadecenyl CoA + H+ + Nicotinamide adenine dinucleotide - reduced  (cytosol)
   Genes: NODE_5_length_437881_cov_41_577754_350 or NODE_8_length_224029_cov_42_417701_137

104. Acetyl CoA C acyltransferase  cis tetradec 7 enoyl CoA
   3 oxo 9Z hexadecenyl CoA + Coenzyme A -> Acetyl-CoA + Tetradecenoyl-CoA (n-C14:1CoA)  (cytosol)
   Genes: NODE_5_length_437881_cov_41_577754_351 or NODE_8_length_224029_cov_42_417701_138

105. 3 hydroxyacyl CoA dehydrogenase  3 oxo  7Z  tetradecenyl CoA
   S 3 hydroxy 7Z tetradecenyl CoA + Nicotinamide adenine dinucleotide -> 3 oxo 7Z tetradecenyl CoA + H+ + Nicotinamide adenine dinucleotide - reduced  (cytosol)
   Genes: NODE_5_length_437881_cov_41_577754_350 or NODE_8_length_224029_cov_42_417701_137

106. Acetyl CoA C acyltransferase  cis dodedec 5 enoyl CoA  C121d5
   3 oxo 7Z tetradecenyl CoA + Coenzyme A -> Acetyl-CoA + Cis dodedec 5 enoyl CoA  (cytosol)
   Genes: NODE_5_length_437881_cov_41_577754_351 or NODE_8_length_224029_cov_42_417701_138

107. 3 hydroxyacyl CoA dehydrogenase  3 oxo  5Z  dodedecenyl CoA
   S 3 hydroxy 5Z dodedecenyl CoA + Nicotinamide adenine dinucleotide -> 3 oxo 5Z dodedecenyl CoA + H+ + Nicotinamide adenine dinucleotide - reduced  (cytosol)
   Genes: NODE_5_length_437881_cov_41_577754_350 or NODE_8_length_224029_cov_42_417701_137

108. Acetyl CoA C acyltransferase  cis dec 3 enoyl CoA  C101d3
   3 oxo 5Z dodedecenyl CoA + Coenzyme A -> Acetyl-CoA + 1-decanoyl-CoA  (cytosol)
   Genes: NODE_5_length_437881_cov_41_577754_351 or NODE_8_length_224029_cov_42_417701_138

109. Decenyl coa cis trans isomerization  cis dec 3 enoyl CoA
   1-decanoyl-CoA -> Trans-Dec-2-enoyl-CoA + H+  (cytosol)
   Genes: NODE_8_length_224029_cov_42_417701_137

110. 3 hydroxyacyl CoA dehydrogenase  3 oxo  9Z  octadecenyl CoA
   S 3 hydroxy 9Z octadecenyl CoA + Nicotinamide adenine dinucleotide -> 3 oxo 9Z octadecenyl CoA + H+ + Nicotinamide adenine dinucleotide - reduced  (cytosol)
   Genes: NODE_5_length_437881_cov_41_577754_350 or NODE_8_length_224029_cov_42_417701_137

111. Acetyl CoA C acyltransferase  cis hexadec 7 enoyl CoA
   3 oxo 9Z octadecenyl CoA + Coenzyme A -> Acetyl-CoA + Cis hexadec 7 enoyl CoA  (cytosol)
   Genes: NODE_5_length_437881_cov_41_577754_351 or NODE_8_length_224029_cov_42_417701_138

112. 3 hydroxyacyl CoA dehydrogenase  3 oxo  7Z  hexadecenyl CoA
   S 3 hydroxy 7Z hexadecenyl CoA + Nicotinamide adenine dinucleotide -> 3 oxo 7Z hexadecenyl CoA + H+ + Nicotinamide adenine dinucleotide - reduced  (cytosol)
   Genes: NODE_5_length_437881_cov_41_577754_350 or NODE_8_length_224029_cov_42_417701_137

113. Acetyl CoA C acyltransferase  cis tetradec 5 enoyl CoA
   3 oxo 7Z hexadecenyl CoA + Coenzyme A -> Acetyl-CoA + Cis tetradec 5 enoyl CoATetradecenoyl CoA n C141d5CoA  (cytosol)
   Genes: NODE_5_length_437881_cov_41_577754_351 or NODE_8_length_224029_cov_42_417701_138

114. 3 hydroxyacyl CoA dehydrogenase  3 oxo  5Z  tetradecenyl CoA
   3-hydroxy-(5Z)-dodecenoyl-CoA + Nicotinamide adenine dinucleotide -> 3 oxo 5Z tetradecenyl CoA + H+ + Nicotinamide adenine dinucleotide - reduced  (cytosol)
   Genes: NODE_5_length_437881_cov_41_577754_350 or NODE_8_length_224029_cov_42_417701_137

115. Acetyl CoA C acyltransferase  cis dodedec 3 enoyl CoA  C121d3
   3 oxo 5Z tetradecenyl CoA + Coenzyme A -> Acetyl-CoA + Cis dodedec 3 enoyl CoAdodedecenoyl CoA n C121d3CoA  (cytosol)
   Genes: NODE_5_length_437881_cov_41_577754_351 or NODE_8_length_224029_cov_42_417701_138

116. Dodecenyl coa cis trans isomerization  cis dodec 3 enoyl CoA
   Cis dodedec 3 enoyl CoAdodedecenoyl CoA n C121d3CoA -> Trans-Dodec-2-enoyl-CoA  (cytosol)
   Genes: NODE_8_length_224029_cov_42_417701_137

117. 3 hydroxyacyl CoA dehydrogenase  3 oxo  6Z  octadecenyl CoA
   S 3 hydroxy 6Z octadecenyl CoA + Nicotinamide adenine dinucleotide -> 3 oxo 6Z octadecenyl CoA + H+ + Nicotinamide adenine dinucleotide - reduced  (cytosol)
   Genes: NODE_5_length_437881_cov_41_577754_350 or NODE_8_length_224029_cov_42_417701_137

118. Acetyl CoA C acyltransferase  cis hexadec 4 enoyl CoA
   3 oxo 6Z octadecenyl CoA + Coenzyme A -> Acetyl-CoA + Cis hexadec 4 enoyl CoA  (cytosol)
   Genes: NODE_5_length_437881_cov_41_577754_351 or NODE_8_length_224029_cov_42_417701_138

119. 3 hydroxyacyl CoA dehydrogenase  3 oxo  4Z  hexadecenyl CoA
   S 3 hydroxy 4Z hexadecenyl CoA + Nicotinamide adenine dinucleotide -> 3 oxo 4Z hexadecenyl CoA + H+ + Nicotinamide adenine dinucleotide - reduced  (cytosol)
   Genes: NODE_5_length_437881_cov_41_577754_350 or NODE_8_length_224029_cov_42_417701_137

120. Acetyl CoA C acyltransferase  cis tetradec 2 enoyl CoA
   3 oxo 4Z hexadecenyl CoA + Coenzyme A -> Acetyl-CoA + Cis tetradec 2 enoyl CoATetradecenoyl CoA n C141 2Z CoA  (cytosol)
   Genes: NODE_5_length_437881_cov_41_577754_351 or NODE_8_length_224029_cov_42_417701_138

121. Cis trans enoyl CoA isomerase  cis tetradec 2 enoyl CoA
   Cis tetradec 2 enoyl CoATetradecenoyl CoA n C141 2Z CoA <-> Trans-Tetradec-2-enoyl-CoA  (cytosol)

122. 3 hydroxyacyl CoA dehydrogenase  3 oxo  9Z 12Z  octadec dienyl CoA
   S 3 hydroxy 9Z 12Z octadecedienyl CoA + Nicotinamide adenine dinucleotide -> 3 oxo 9Z 12Z octadec dienyl CoA + H+ + Nicotinamide adenine dinucleotide - reduced  (cytosol)
   Genes: NODE_5_length_437881_cov_41_577754_350 or NODE_8_length_224029_cov_42_417701_137

123. Acetyl CoA C acyltransferase  cis cis hexadec 7 10 dienoyl CoA
   3 oxo 9Z 12Z octadec dienyl CoA + Coenzyme A -> Acetyl-CoA + Cis cis hexadec 7 10 dienoyl CoA  (cytosol)
   Genes: NODE_5_length_437881_cov_41_577754_351 or NODE_8_length_224029_cov_42_417701_138

124. 3 hydroxyacyl CoA dehydrogenase  3 oxo  7Z 10Z  hexadec dienyl CoA
   3-hydroxy-(7Z,10Z)-hexadecadienoyl-CoA + Nicotinamide adenine dinucleotide -> 3-oxo-(7Z,10Z)-hexadecadienoyl-CoA + H+ + Nicotinamide adenine dinucleotide - reduced  (cytosol)
   Genes: NODE_5_length_437881_cov_41_577754_350 or NODE_8_length_224029_cov_42_417701_137

125. Acetyl CoA C acyltransferase  cis cis tetradec 5 8 dienoyl CoA
   3-oxo-(7Z,10Z)-hexadecadienoyl-CoA + Coenzyme A -> Acetyl-CoA + Cis cis tetradec 5 8 dienoyl CoA  (cytosol)
   Genes: NODE_5_length_437881_cov_41_577754_351 or NODE_8_length_224029_cov_42_417701_138

126. 3 hydroxyacyl CoA dehydrogenase  3 oxo  5Z 8Z  tetradec dienyl CoA
   S 3 hydroxy 5Z 8Z tetradecedienyl CoA + Nicotinamide adenine dinucleotide -> 3 oxo 5Z 8Z tetradec dienyl CoA + H+ + Nicotinamide adenine dinucleotide - reduced  (cytosol)
   Genes: NODE_5_length_437881_cov_41_577754_350 or NODE_8_length_224029_cov_42_417701_137

127. Acetyl CoA C acyltransferase  cis cis dodedec 3 6 dienoyl CoA
   3 oxo 5Z 8Z tetradec dienyl CoA + Coenzyme A -> Acetyl-CoA + Cis cis dodedec 3 6 dienoyl CoA  (cytosol)
   Genes: NODE_5_length_437881_cov_41_577754_351 or NODE_8_length_224029_cov_42_417701_138

128. Cis trans isomerization  cis trans isomerization  3Z 6Z dodec dienoyl CoA
   Cis cis dodedec 3 6 dienoyl CoA -> Trans cis dodedec 2 6 dienoyl CoA  (cytosol)
   Genes: NODE_8_length_224029_cov_42_417701_137

129. 3 hydroxyacyl CoA dehydrogenase  3 oxo  6Z  dodedecenyl CoA
   S 3 hydroxy 6Z dodedecenyl CoA + Nicotinamide adenine dinucleotide -> 3 oxo 6Z dodedecenyl CoA + H+ + Nicotinamide adenine dinucleotide - reduced  (cytosol)
   Genes: NODE_5_length_437881_cov_41_577754_350 or NODE_8_length_224029_cov_42_417701_137

130. Acetyl CoA C acyltransferase  4 cis decenoyl CoA
   3 oxo 6Z dodedecenyl CoA + Coenzyme A -> Acetyl-CoA + 4 cis decenoyl CoA  (cytosol)
   Genes: NODE_5_length_437881_cov_41_577754_351 or NODE_8_length_224029_cov_42_417701_138

131. 3 hydroxyacyl CoA dehydrogenase  3 oxo  4Z  decenyl CoA
   3 Hydroxy 4Z decenoyl CoA + Nicotinamide adenine dinucleotide -> 3 oxo 4Z decenoyl CoA + H+ + Nicotinamide adenine dinucleotide - reduced  (cytosol)
   Genes: NODE_5_length_437881_cov_41_577754_350 or NODE_8_length_224029_cov_42_417701_137

132. PLCD
   H2O + Phosphatidyl 1D myo inositol -> 1,2-Diacyl-sn-glycerol (dihexadecanoyl, n-C16:0) + H+ + 1D-myo-Inositol 1-phosphate  (cytosol)

Genes: NODE_8_length_224029_cov_42_417701_137, NODE_8_length_224029_cov_42_417701_65, NODE_10_length_162448_cov_42_385656_145, NODE_2_length_738414_cov_42_341736_68, NODE_3_length_709285_cov_42_703173_490, NODE_11_length_128411_cov_42_584063_10, NODE_9_length_189331_cov_42_463098_176, NODE_6_length_421835_cov_42_250197_254, NODE_6_length_421835_cov_42_250197_256, NODE_5_length_437881_cov_41_577754_349, NODE_3_length_709285_cov_42_703173_580, NODE_5_length_437881_cov_41_577754_350, NODE_5_length_437881_cov_41_577754_351, NODE_8_length_224029_cov_42_417701_138

Subsystem: Fatty Acid Metabolism